Cell cycle organisation > DNA replication > preinitiation > MCM replicative DNA helicase complex > component MCM3
Trochodendron aralioides, MapMan bin assignment (PLAZA 5.0)

Identifier: 13.2.1.2.2
Parent bin: Cell cycle organisation > DNA replication > preinitiation > MCM replicative DNA helicase complex

Genes assigned to this bin (1):
- TAR626G0055
